EMBL GEMs Natranaerobius thermophilus JW NM WN LF: Methionine Metabolism
Organism: Natranaerobius thermophilus JW NM WN LF
9 reactions and 10 genes.
The model file names no subsystems; reactions are grouped by the subsystem or pathway that their identifiers have in BiGG, VMH, KEGG or MetaCyc, so a group may be only a fragment of its pathway.

reaction | equation | compartment | EC | gene rule | PMID
Adenosylhomocysteinase | S-Adenosyl-L-homocysteine + H2O <-> Adenosine + L-Homocysteine | cytosol | 3.3.1.1 | WP_012447150.1 or WP_012447558.1 | -
Methionine synthase | 5-Methyltetrahydrofolate + L-Homocysteine -> H+ + L-Methionine + 5,6,7,8-Tetrahydrofolate | cytosol | 2.1.1.13 | WP_012447157.1 or WP_012447159.1 | -
Methionine adenosyltransferase | ATP + H2O + L-Methionine -> S-Adenosyl-L-methionine + Phosphate + Diphosphate | cytosol | 2.5.1.6 | WP_012447152.1 or WP_012448745.1 | -
Methionine g lyase | H2O + L-Methionine -> 2-Oxobutanoate + Ammonium + Methanethiol | cytosol | 4.4.1.11 | WP_012448662.1 or WP_012448865.1 | -
Methionine oxidation (spontaneous) | Hydrogen peroxide + L-Methionine -> H2O + L-Methionine Sulfoxide | cytosol | - | none (spontaneous) | -
L-methionine-S-oxide reductase | L-Methionine Sulfoxide + Reduced thioredoxin -> H2O + L-Methionine + Oxidized thioredoxin | cytosol | 1.8.4.14 | WP_012447209.1 | -
Methionine oxidation 2 (spontaneous) | Hydrogen peroxide + L-Methionine -> H2O + L-methionine-R-sulfoxide | cytosol | - | none (spontaneous) | -
L-methionine-R-sulfoxide reductase | L-methionine-R-sulfoxide + Reduced thioredoxin -> H2O + L-Methionine + Oxidized thioredoxin | cytosol | 1.8.4.14 | WP_012447209.1 | -
Cystathionine b-lyase | L-Cystathionine + H2O -> L-Homocysteine + Ammonium + Pyruvate | cytosol | 4.4.1.8 | WP_012446775.1 | -

Genes: WP_012447150.1, WP_012447558.1, WP_012446775.1, WP_012447152.1, WP_012448745.1, WP_012448662.1, WP_012448865.1, WP_012447157.1, WP_012447159.1, WP_012447209.1